Tetrahydrofolate biosynthesis in Actinoplanes digitatis

Class: Cofactor biosynthesis. Proteins placed by automatic annotation (unreviewed entries).

Sub-pathway: 2-amino-4-hydroxy-6-hydroxymethyl-7,8-dihydropteridine diphosphate from 7,8-dihydroneopterin triphosphate
Step 3 of 4: dihydroneopterin aldolase (EC 4.1.2.25). Genes: BJ971_000037 (A0A7W7HRL4)
  7,8-dihydroneopterin = 6-hydroxymethyl-7,8-dihydropterin + glycolaldehyde [RHEA:10540]
Step 4 of 4: 2-amino-4-hydroxy-6-hydroxymethyldihydropteridine diphosphokinase (EC 2.7.6.3). Genes: BJ971_000038 (A0A7W7HRI8)
  6-hydroxymethyl-7,8-dihydropterin + ATP = (7,8-dihydropterin-6-yl)methyl diphosphate + AMP + H(+) [RHEA:11412]

Sub-pathway: 5,6,7,8-tetrahydrofolate from 7,8-dihydrofolate
Step 1 of 1: dihydrofolate reductase (EC 1.5.1.3). Genes: BJ971_001124 (A0A7W7MN25)
  (6S)-5,6,7,8-tetrahydrofolate + NADP(+) = 7,8-dihydrofolate + NADPH + H(+) [RHEA:15009]

Not placed at a step:
Other members. Genes: BJ971_003448 (A0A7W7MQN2)
